Nqo2
Organism: Mus musculus (translated from human by orthology)
Evidence: text mining, prediction, high-throughput screens or automatic expansion of pathway diagrams; not curated as such by hand
Identifier: Q9JI75
Protein name: Ribosyldihydronicotinamide dehydrogenase [quinone]

Text-mined or predicted regulation:
- Znf263 (Zinc finger protein 263) regulates transcription of Nqo2 [PAZAR, DoRothEA confidence D; PMID 19887448]
- Transcription factors without a cited paper, each regulates transcription of Nqo2: Bach1, E2f1 [PAZAR, ReMap, DoRothEA confidence B]; Bach2, Creb3l1, Hmgn3, Mxi1, Tead2 [ReMap, DoRothEA confidence D]; Cebpa, Ctcf, Egr1, Esr1, Ets1, Fos, Foxa1, Foxp1, Mitf, Stat1, Tfap2c [PAZAR, DoRothEA confidence D]; Ep300 [ENCODE-distal]; Hnf4a [ENCODE-proximal, PAZAR, DoRothEA confidence D]; Klf1 [JASPAR, ReMap, DoRothEA confidence C]; Maff, Mafk [ENCODE-proximal]